Organism: Niallia endozanthoxylica. Proteins placed by automatic annotation (unreviewed entries).

Sub-pathway: AMP from IMP
Step 1 of 2: adenylosuccinate synthase (EC 6.3.4.4). Genes: purA (F4V44_23880, A0A5J5H4F0)
  IMP + L-aspartate + GTP = N(6)-(1,2-dicarboxyethyl)-AMP + GDP + phosphate + 2 H(+) [RHEA:15753]
Step 2 of 2: adenylosuccinate lyase (EC 4.3.2.2). Genes: purB (F4V44_11390, A0A5J5HS49)
  N(6)-(1,2-dicarboxyethyl)-AMP = fumarate + AMP [RHEA:16853]
  (2S)-2-[5-amino-1-(5-phospho-beta-D-ribosyl)imidazole-4-carboxamido]succinate = 5-amino-1-(5-phospho-beta-D-ribosyl)imidazole-4-carboxamide + fumarate [RHEA:23920]

Pathway: AMP biosynthesis via de novo pathway (purine metabolism) in Niallia endozanthoxylica.
